Glycerol degradation via glycerol kinase pathway in Meiothermus luteus

Class: Polyol metabolism. Proteins placed by automatic annotation (unreviewed entries).

Sub-pathway: sn-glycerol 3-phosphate from glycerol
Step 1 of 1: glycerol kinase (EC 2.7.1.30). Genes: glpK (Mlute_01875, A0A399EKH6)
  glycerol + ATP = sn-glycerol 3-phosphate + ADP + H(+) [RHEA:21644]
